# Phytohormone action > gibberellin > biosynthesis > ent-kaurenoic acid oxidase

Organism: Daucus carota
Source: MapMan bin assignment (PLAZA 5.0)

Genes assigned to this bin (6):
- DCAR_019485
- DCAR_019486
- DCAR_019489
- DCAR_020941
- DCAR_020942
- DCAR_020943

Identifier: 11.6.1.4
Parent bin: Phytohormone action > gibberellin > biosynthesis
